Organism: Oropetium thomaeum
Source: MapMan bin assignment (PLAZA 5.0)

Genes assigned to this bin (3):
- Ot_Chr4_g00536
- Ot_Chr7_g16633
- Ot_Chr7_gn38133

MapMan bin: Cell wall organisation > callose > regulatory beta-1,3 glucanase (pdBG)
Identifier: 21.7.2
Parent bin: Cell wall organisation > callose
